CTP biosynthesis via salvage pathway in Schistosoma mansoni

Class: Pyrimidine metabolism. Proteins placed by automatic annotation (unreviewed entries).

Sub-pathway: CTP from cytidine
Step 1 of 3: uridine/cytidine kinase (EC 2.7.1.48). Genes: G4LVP0, G4VLZ9
  uridine + ATP = UMP + ADP + H(+) [RHEA:16825]
  cytidine + ATP = CMP + ADP + H(+) [RHEA:24674]
